# Brunet-Wagner neurodevelopmental syndrome

Organism: Mus musculus
Source: Rat Genome Database disease ontology annotations
Evidence codes: ISO sequence orthology

An autosomal recessive intellectual developmental disorder characterized by infantile hypotonia and severely impaired development affecting both motor and cognitive skills that has material basis in homozygous or compound heterozygous mutation in the RBL2 gene on chromosome 16q12.

Genes annotated directly (1):
- Rbl2 (RB transcriptional corepressor like 2): ISO from OMIM; ISO from ClinVar PMID:25741868

Identifier: DOID:0061126
Synonyms: BRUWAG
Parent terms: is a autosomal recessive intellectual developmental disorder; is a syndrome; is a Muscle Hypotonia
